Phytohormone action > brassinosteroid > biosynthesis > 3-epi-6-deoxocathasterone 23-monooxygenase
Cardamine hirsuta, MapMan bin assignment (PLAZA 5.0)

Identifier: 11.3.1.4
Parent bin: Phytohormone action > brassinosteroid > biosynthesis

Genes assigned to this bin (2):
- CARHR088460
- CARHR244710
